Organism: Arthrobacter yangruifuii. Proteins placed by automatic annotation (unreviewed entries).

Sub-pathway: heme O from protoheme
Step 1 of 1: heme o synthase (EC 2.5.1.141). Genes: ctaB (GD627_08325, A0A5N6MHV8)
  heme b + (2E,6E)-farnesyl diphosphate + H2O = Fe(II)-heme o + diphosphate [RHEA:28070]

Pathway: heme O biosynthesis (porphyrin-containing compound metabolism) in Arthrobacter yangruifuii.
